# Slc25a20
Organism: Mus musculus (translated from human by orthology)
Evidence: text mining, prediction, high-throughput screens or automatic expansion of pathway diagrams; not curated as such by hand
Identifier: Q9Z2Z6
Protein name: Mitochondrial carnitine/acylcarnitine carrier protein

Text-mined or predicted regulation:
- Transcription factors without a cited paper, each regulates transcription of Slc25a20: Bhlhe22 [ReMap, DoRothEA confidence D]; Cebpa [ARACNe-GTEx, PAZAR, DoRothEA confidence D]; Ctcf, E2f1, Ets1, Gata3, Hnf4a, Tfap2c [PAZAR, DoRothEA confidence D]; Maff, Mafk [ENCODE-proximal]